EIF5A hypusination in Ustilago hordei

Class: Protein modification. Proteins placed by automatic annotation (unreviewed entries).

Member: deoxyhypusine monooxygenase (EC 1.14.99.29). Genes: LIA1 (UHOR_00494, I2G4F3)
  [eIF5A protein]-deoxyhypusine + AH2 + O2 = [eIF5A protein]-hypusine + A + H2O [RHEA:14101]
